MapMan bin: Lipid metabolism > lipid trafficking > endoplasmic reticulum-plasma membrane lipid transfer > lipid transfer protein (ORP3a)
Species: Cardamine hirsuta
Database: MapMan bin assignment (PLAZA 5.0)
Identifier: 5.8.1.1
Parent bin: Lipid metabolism > lipid trafficking > endoplasmic reticulum-plasma membrane lipid transfer

Genes assigned to this bin (5):
CARHR180840, CARHR285790, CARHR083660, CARHR211260, CARHR060400
